A KEGG organism pathway
Organism: Weissella hellenica (Prokaryotes > Bacteria > Bacilli > Weissella)
Genes are placed on KEGG's reference pathway by orthology. The organism may not use every step.

[Reaction sequence 1 (genes listed for only part of it)]
Step 1: D-Ribulose 5-phosphate <=> D-Arabinose 5-phosphate. D-Arabinose 5-phosphate <=> D-Ribulose 5-phosphate (R01530, EC 5.3.1.13). Catalysed by arabinose-5-phosphate isomerase: EFA59_07720.
Step 2: D-Arabinose 5-phosphate => 3-Deoxy-D-manno-octulosonate 8-phosphate. 3-Deoxy-D-manno-octulosonate 8-phosphate + Orthophosphate <=> Phosphoenolpyruvate + D-Arabinose 5-phosphate + H2O (R03254, EC 2.5.1.55). Catalysed by 2-dehydro-3-deoxyphosphooctonate aldolase (KDO 8-P synthase): EFA59_07725.
Step 3: 3-Deoxy-D-manno-octulosonate 8-phosphate => 3-Deoxy-D-manno-octulosonate. Reaction R03350. No gene is listed for this step.
Step 4: 3-Deoxy-D-manno-octulosonate => CMP-3-deoxy-D-manno-octulosonate. Reaction R03351. No gene is listed for this step.

[Further reactions]
* dTDP-glucose => dTDP-4-oxo-6-deoxy-D-glucose. dTDP-glucose <=> dTDP-4-oxo-6-deoxy-D-glucose + H2O (R06513, EC 4.2.1.46). Catalysed by dTDP-glucose 4,6-dehydratase: rfbB (EFA59_00980).
* UDP-N-acetyl-alpha-D-glucosamine <=> UDP-N-acetyl-D-mannosamine (R00420, EC 5.1.3.14). Catalysed by UDP-N-acetylglucosamine 2-epimerase (non-hydrolysing): EFA59_03285.
* D-Glucose 1-phosphate <=> UDP-glucose. UTP + D-Glucose 1-phosphate <=> Diphosphate + UDP-glucose (R00289, EC 2.7.7.9). Catalysed by UTP--glucose-1-phosphate uridylyltransferase: EFA59_02200.
* N-Acetyl-alpha-D-glucosamine 1-phosphate => UDP-N-acetyl-alpha-D-glucosamine. UTP + N-Acetyl-alpha-D-glucosamine 1-phosphate <=> Diphosphate + UDP-N-acetyl-alpha-D-glucosamine (R00416, EC 2.7.7.23). Catalysed by bifunctional UDP-N-acetylglucosamine pyrophosphorylase / glucosamine-1-phosphate N-acetyltransferase: glmU (EFA59_01240).

Name of this pathway: O-Antigen nucleotide sugar biosynthesis - Weissella hellenica
KEGG pathway whe00541
Class: Metabolism > Glycan biosynthesis and metabolism
